Organism: Sphingomonas pseudosanguinis. Proteins placed by automatic annotation (unreviewed entries).

Sub-pathway: L-glutamate and succinate from L-arginine
Step 2 of 5: N-succinylarginine dihydrolase (EC 3.5.3.23). Genes: astB (GGR48_000972, A0A7W6A9V9)
  N(2)-succinyl-L-arginine + 2 H2O + 2 H(+) = N(2)-succinyl-L-ornithine + 2 NH4(+) + CO2 [RHEA:19533]

Pathway: L-arginine degradation via AST pathway (amino-acid degradation) in Sphingomonas pseudosanguinis.
